Nucleotide metabolism > purines > GMP biosynthesis > GMP synthetase (GMPS)
Micromonas commoda, MapMan bin assignment (PLAZA 5.0)

Identifier: 6.1.2.3
Parent bin: Nucleotide metabolism > purines > GMP biosynthesis

Genes assigned to this bin (1):
- MCO08G312
